Acetilactobacillus jinshanensis HSLZ-75

Carbohydrate-active enzymes of this genome, by CAZy family (locus or protein name [GenBank protein]).
Taxonomy ID: 1720083
Lineage: cellular organisms; Bacteria; Bacillati; Bacillota; Bacilli; Lactobacillales; Lactobacillaceae; Acetilactobacillus
Glycoside Hydrolases (GH) in 8 proteins; GlycosylTransferases (GT) in 14 proteins

GH3
  ELX58_04225 [QBP18357.1]
GH25
  ELX58_01530 (fragment) [QBP17865.1]
  ELX58_04590 [QBP18425.1]
  ELX58_00760 [QBP17732.1]
  ELX58_07690 [QBP18957.1]
GH32
  ELX58_07650 [QBP18949.1]
GH73
  ELX58_06680 [QBP18787.1]
  ELX58_07385 [QBP19046.1]
GT2
  ELX58_01040 [QBP17783.1]
  ELX58_02165 [QBP17976.1]
  ELX58_01555 [QBP17869.1]
GT4
  ELX58_01065 [QBP17787.1]
  ELX58_01615 [QBP17880.1]
  ELX58_01610 [QBP18993.1]
  ELX58_01070 [QBP17788.1]
GT26
  ELX58_00715 [QBP17725.1]
GT28
  ELX58_01755 (MurG) [QBP17898.1]
GT51
  ELX58_05265 [QBP19024.1]
  ELX58_06030 [QBP18693.1]
GT119
  ELX58_01870 [QBP17919.1]
  ELX58_06570 [QBP18767.1]
GTnc
  ELX58_02120 [QBP17969.1]